# Protein biosynthesis > organelle machinery > plastidial ribosome biogenesis > rRNA maturation > endoribonuclease (YbeY)

Organism: Zea mays
Source: MapMan bin assignment (MapMan store resource 537)

Genes assigned to this bin (2):
- LOC100280165 (uncharacterized LOC100280165)
- LOC103627072 (haloacid dehalogenase-like hydrolase family protein)

Identifier: 17.6.2.1.6
Parent bin: Protein biosynthesis > organelle machinery > plastidial ribosome biogenesis > rRNA maturation
